A KEGG organism pathway
Organism: Streptomyces ficellus (Prokaryotes > Bacteria > Actinomycetota > Streptomyces)
Projected from a reference pathway through KEGG orthologs, so not all of it need apply to this organism.

Genes
- EIZ62_23515: N-acetylmuramoyl-L-alanine amidase [K01448; EC 3.5.1.28]
- EIZ62_16125: peptidylprolyl isomerase [K03767; EC 5.2.1.8]

This pathway is Cationic antimicrobial peptide (CAMP) resistance - Streptomyces ficellus.
KEGG pathway sfic01503
Class: Human Diseases > Drug resistance: antimicrobial

Cationic antimicrobial peptides (CAMPs) play an important role in host defense against microbial infection and are key components of the innate immune response. These are found among all classes of life ranging from prokaryotes to humans. In addition to the natural peptides, thousands of synthetic variants have been produced. CAMPs weaken the integrity of the bacterial inner and outer membranes and subsequently kill bacterial cells. On the other hand, bacteria have developed a number of mechanisms against CAMPs. These resistance mechanisms include decreased affinity to CAMPs by substitution of anionic cell surface constituents with cationic molecules; biosynthesis and crosslinking of cell envelope components; external trapping mechanisms that bind or neutralize the CAMPs by direct secretion of proteins, or the release of CAMPs binding molecules from the host cell surface; membrane efflux pumps; and production of peptidases.
